Organism: Cyclobacterium xiamenense. Proteins placed by automatic annotation (unreviewed entries).

Other members. Genes: lspA (SAMN05192553_102244, A0A1H6VVV3)

Pathway: lipoprotein biosynthesis (signal peptide cleavage) (protein modification) in Cyclobacterium xiamenense.
